Pathway: Pantothenate and CoA biosynthesis - Komagataella phaffii
KEGG pathway ppa00770
Organism: Komagataella phaffii (Eukaryotes > Fungi > Ascomycetes > Pichiomycetes)
Projected from a reference pathway through KEGG orthologs, so not all of it need apply to this organism.
Class: Metabolism > Metabolism of cofactors and vitamins

Coenzyme A biosynthesis, pantothenate => CoA (module M00120, complete in this genome)
Step 1: Pantothenate => D-4'-Phosphopantothenate. ATP + Pantothenate <=> ADP + D-4'-Phosphopantothenate (R03018, EC 2.7.1.33). Catalysed by type II pantothenate kinase: PAS_chr1-1_0324.
Step 2: D-4'-Phosphopantothenate => (R)-4'-Phosphopantothenoyl-L-cysteine. ATP + D-4'-Phosphopantothenate + L-Cysteine <=> AMP + Diphosphate + (R)-4'-Phosphopantothenoyl-L-cysteine (R04230, EC 6.3.2.51). Catalysed by phosphopantothenate---cysteine ligase (ATP): PAS_chr2-2_0204.
Step 3: (R)-4'-Phosphopantothenoyl-L-cysteine => Pantetheine 4'-phosphate. (R)-4'-Phosphopantothenoyl-L-cysteine <=> Pantetheine 4'-phosphate + CO2 (R03269, EC 4.1.1.36). Catalysed by phosphopantothenoylcysteine decarboxylase: PAS_chr2-1_0871.
Step 4: Pantetheine 4'-phosphate <=> Dephospho-CoA. ATP + Pantetheine 4'-phosphate <=> Diphosphate + Dephospho-CoA (R03035, EC 2.7.7.3). Catalysed by pantetheine-phosphate adenylyltransferase: PAS_chr4_0023.
Step 5: Dephospho-CoA => CoA. ATP + Dephospho-CoA <=> ADP + CoA (R00130, EC 2.7.1.24). Catalysed by dephospho-CoA kinase: PAS_chr4_0477.

Pantothenate biosynthesis, 2-oxoisovalerate/spermine => pantothenate (module M00913, complete in this genome)
Step 1: 3-Methyl-2-oxobutanoic acid => 2-Dehydropantoate. 5,10-Methylenetetrahydrofolate + 3-Methyl-2-oxobutanoic acid + H2O <=> Tetrahydrofolate + 2-Dehydropantoate (R01226, EC 2.1.2.11). Catalysed by 3-methyl-2-oxobutanoate hydroxymethyltransferase: PAS_chr3_1012.
Step 2: 2-Dehydropantoate <=> (R)-Pantoate. (R)-Pantoate + NADP+ <=> 2-Dehydropantoate + NADPH + H+ (R02472, EC 1.1.1.169). Catalysed by 2-dehydropantoate 2-reductase: PAS_chr4_0968.
Step 3: New starting compound: Spermine => 3-Aminopropanal. Spermine + Oxygen + H2O <=> Spermidine + 3-Aminopropanal + Hydrogen peroxide (R09076, EC 1.5.3.17). Catalysed by polyamine oxidase: PAS_chr3_0922.
Step 4: 3-Aminopropanal => beta-Alanine. 3-Aminopropanal + NAD+ + H2O <=> beta-Alanine + NADH + H+ (R00904, EC 1.2.1.3). Catalysed by aldehyde dehydrogenase (NAD+): PAS_chr1-4_0064, PAS_chr2-1_0453, PAS_chr2-1_0853, PAS_chr3_0987, PAS_chr4_0043, PAS_chr4_0254.
Step 5: (R)-Pantoate + beta-Alanine => Pantothenate. ATP + (R)-Pantoate + beta-Alanine <=> AMP + Diphosphate + Pantothenate (R02473, EC 6.3.2.1). Catalysed by pantoate--beta-alanine ligase: PAS_chr1-4_0198.

Further reactions
- L-Valine <=> 3-Methyl-2-oxobutanoic acid. L-Valine + 2-Oxoglutarate <=> 3-Methyl-2-oxobutanoic acid + L-Glutamate (R01214, EC 2.6.1.42). Catalysed by branched-chain amino acid aminotransferase: PAS_chr4_0248.
- CoA + Apo-[acyl-carrier protein] => Acyl-carrier protein + Adenosine 3',5'-bisphosphate. CoA + Apo-[acyl-carrier protein] <=> Adenosine 3',5'-bisphosphate + Acyl-carrier protein (R01625, EC 2.7.8.7, 2.7.8.-). Catalysed by holo-[acyl-carrier protein] synthase: PAS_chr1-3_0190; 4'-phosphopantetheinyl transferase: PAS_chr4_0793.
- Pyruvate => (S)-2-Acetolactate. (S)-2-Acetolactate + CO2 <=> 2 Pyruvate (R00226, EC 2.2.1.6). Catalysed by acetolactate synthase I/II/III large subunit: PAS_chr4_0228; acetolactate synthase I/III small subunit: PAS_chr2-1_0864.
- (S)-2-Acetolactate => (R)-2,3-Dihydroxy-3-methylbutanoate. (R)-2,3-Dihydroxy-3-methylbutanoate + NADP+ <=> (S)-2-Acetolactate + NADPH + H+ (R04439, EC 1.1.1.86). Catalysed by ketol-acid reductoisomerase: PAS_chr1-1_0432.
- (R)-2,3-Dihydroxy-3-methylbutanoate => 3-Methyl-2-oxobutanoic acid. (R)-2,3-Dihydroxy-3-methylbutanoate <=> 3-Methyl-2-oxobutanoic acid + H2O (R04441, EC 4.2.1.9). Catalysed by dihydroxy-acid dehydratase: PAS_chr1-4_0458.
- Pantetheine => Pantetheine 4'-phosphate. ATP + Pantetheine <=> ADP + Pantetheine 4'-phosphate (R02971, EC 2.7.1.33). Catalysed by type II pantothenate kinase: PAS_chr1-1_0324.
- N-((R)-Pantothenoyl)-L-cysteine => (R)-4'-Phosphopantothenoyl-L-cysteine. ATP + N-((R)-Pantothenoyl)-L-cysteine <=> ADP + (R)-4'-Phosphopantothenoyl-L-cysteine (R04391, EC 2.7.1.33). Catalysed by type II pantothenate kinase: PAS_chr1-1_0324.

Modules complete in this genome
- Valine/isoleucine biosynthesis, pyruvate => valine / 2-oxobutanoate => isoleucine (M00019)
- Coenzyme A biosynthesis, pantothenate => CoA (M00120)
- Pantothenate biosynthesis, 2-oxoisovalerate/spermine => pantothenate (M00913)
